L-isoleucine biosynthesis in Histoplasma capsulatum G186AR

Class: Amino-acid biosynthesis. Proteins placed by automatic annotation (unreviewed entries).

Sub-pathway: 2-oxobutanoate from L-threonine
Step 1 of 1: threonine ammonia-lyase (EC 4.3.1.19). Genes: HCBG_07042 (C0NUL1)
  L-threonine = 2-oxobutanoate + NH4(+) [RHEA:22108]

Sub-pathway: L-isoleucine from 2-oxobutanoate
Step 1 of 4: acetolactate synthase (EC 2.2.1.6). Genes: HCBG_06855 (C0NU24)
  2 pyruvate + H(+) = (2S)-2-acetolactate + CO2 [RHEA:25249]
Step 2 of 4: ketol-acid reductoisomerase (NADP(+)) (EC 1.1.1.86); ketol-acid reductoisomerase [NAD(P)(+)] (EC 1.1.1.383). Genes: HCBG_08592 (C0NZL2)
  (2R)-2,3-dihydroxy-3-methylbutanoate + NADP(+) = (2S)-2-acetolactate + NADPH + H(+) [RHEA:22068]
  (2R,3R)-2,3-dihydroxy-3-methylpentanoate + NADP(+) = (S)-2-ethyl-2-hydroxy-3-oxobutanoate + NADPH + H(+) [RHEA:13493]
Step 3 of 4: dihydroxy-acid dehydratase (EC 4.2.1.9). Genes: HCBG_01190 (C0NA31)
  (2R)-2,3-dihydroxy-3-methylbutanoate = 3-methyl-2-oxobutanoate + H2O [RHEA:24809]
  (2R,3R)-2,3-dihydroxy-3-methylpentanoate = (S)-3-methyl-2-oxopentanoate + H2O [RHEA:27694]
Step 3 of 4: dihydroxy-acid dehydratase (EC 4.2.1.9). Genes: HCBG_00510 (C0NBL4)
  (2R,3R)-2,3-dihydroxy-3-methylpentanoate = (S)-3-methyl-2-oxopentanoate + H2O [RHEA:27694]
  (2R)-2,3-dihydroxy-3-methylbutanoate = 3-methyl-2-oxobutanoate + H2O [RHEA:24809]

Not placed at a step:
Other members. Genes: HCBG_02351 (C0NIU4)
